MapMan bin: Multi-process regulation > phosphatidylinositol and inositol phosphate system > biosynthesis > myo-inositol-1-phosphate synthase (MIPS)
Species: Chlamydomonas reinhardtii
Database: MapMan bin assignment (PLAZA 5.0)
Identifier: 27.5.1.3
Parent bin: Multi-process regulation > phosphatidylinositol and inositol phosphate system > biosynthesis

Genes assigned to this bin (1):
- CHLRE_03g180250v5 (uncharacterized protein)
